One subsystem of EMBL GEMs Vibrio aerogenes CECT 7868, a genome-scale metabolic model of Vibrio aerogenes CECT 7868: 14 reactions and 14 genes.
The model file names no subsystems; reactions are grouped by the subsystem or pathway that their identifiers have in BiGG, VMH, KEGG or MetaCyc, so a group may be only a fragment of its pathway.

- D-Glucose 6-phosphate + Nicotinamide adenine dinucleotide phosphate ⇌ 6-phospho-D-glucono-1,5-lactone + H+ + Nicotinamide adenine dinucleotide phosphate - reduced in the cytosol. Glucose 6-phosphate dehydrogenase (EC 1.1.1.49), encoded by WP_073602033.1.
- 6-phospho-D-glucono-1,5-lactone + H2O → 6-Phospho-D-gluconate + H+ in the cytosol. 6-phosphogluconolactonase (EC 3.1.1.31), encoded by WP_073602032.1 or WP_084193505.1.
- 6-Phospho-D-gluconate → 2-Dehydro-3-deoxy-D-gluconate 6-phosphate + H2O in the cytosol. 6-phosphogluconate dehydratase (EC 4.2.1.12), encoded by WP_073605677.1.
- 2-Dehydro-3-deoxy-D-gluconate 6-phosphate → Glyceraldehyde 3-phosphate + Pyruvate in the cytosol. 2-dehydro-3-deoxy-phosphogluconate aldolase (EC 4.1.2.55), encoded by WP_073605627.1.
- Glyceraldehyde 3-phosphate + Sedoheptulose 7-phosphate ⇌ D-Erythrose 4-phosphate + D-Fructose 6-phosphate in the cytosol. Transaldolase (EC 2.2.1.2), encoded by WP_073604492.1.
- Sedoheptulose 1,7-bisphosphate ⇌ Dihydroxyacetone phosphate + D-Erythrose 4-phosphate in the cytosol. Sedoheptulose 1,7-bisphosphate D-glyceraldehyde-3-phosphate-lyase (EC 4.1.2.13), encoded by WP_073603469.1.
- D-Erythrose 4-phosphate + D-Xylulose 5-phosphate ⇌ D-Fructose 6-phosphate + Glyceraldehyde 3-phosphate in the cytosol. Transketolase (EC 2.2.1.1), encoded by WP_073603473.1 or (WP_073603604.1 and WP_073603605.1).
- Alpha-D-Ribose 5-phosphate + D-Xylulose 5-phosphate ⇌ Glyceraldehyde 3-phosphate + Sedoheptulose 7-phosphate in the cytosol. Transketolase (EC 2.2.1.1), encoded by WP_073603473.1 or (WP_073603604.1 and WP_073603605.1).
- ATP + Sedoheptulose 7-phosphate → ADP + H+ + Sedoheptulose 1,7-bisphosphate in the cytosol. Phosphofructokinase (s7p) (EC 2.7.1.11), encoded by WP_073601879.1.
- 6-Phospho-D-gluconate + Nicotinamide adenine dinucleotide phosphate → CO2 + Nicotinamide adenine dinucleotide phosphate - reduced + D-Ribulose 5-phosphate in the cytosol. Phosphogluconate dehydrogenase (EC 1.1.1.44), encoded by WP_073604979.1.
- D-Ribulose 5-phosphate ⇌ D-Xylulose 5-phosphate in the cytosol. Ribulose 5-phosphate 3-epimerase (EC 5.1.3.1), encoded by WP_073601817.1.
- Alpha-D-Ribose 5-phosphate ⇌ D-Ribulose 5-phosphate in the cytosol. Ribose-5-phosphate isomerase (EC 5.3.1.6), encoded by WP_073603467.1.
- D-Glucose 6-phosphate ⇌ Beta D glucose 6 phosphate in the cytosol. Glucose 6 phosphate isomerase (EC 5.3.1.9), no gene assigned.
- Nicotinamide adenine dinucleotide phosphate + Beta D glucose 6 phosphate → 6-phospho-D-glucono-1,5-lactone + H+ + Nicotinamide adenine dinucleotide phosphate - reduced in the cytosol. Beta-D-Glucose-6-phosphate NADP+ 1-oxoreductase (EC 1.1.1.49), encoded by WP_073602033.1.

Genes: WP_073605627.1, WP_073605677.1, WP_073603469.1, WP_073602033.1, WP_073604979.1, WP_073601879.1, WP_073602032.1, WP_084193505.1, WP_073601817.1, WP_073603467.1, WP_073604492.1, WP_073603473.1, WP_073603604.1, WP_073603605.1

Subsystem: Pentose phosphate pathway